Urea cycle in Fusobacterium nucleatum subsp animalis 11 3 2
Subsystem of AGORA2 Fusobacterium nucleatum subsp animalis 11 3 2, a genome-scale metabolic model of Fusobacterium nucleatum subsp animalis 11 3 2, version 2.01. It holds 5 reactions and 3 genes.

reaction | equation | compartment | EC | gene rule | PMID
ARGN: Arginase | L-arginine + H2O -> Ornithine + Urea | cytosol | 3.5.3.1 | WP_008691387.1 | -
CITRH: L Citrulline N5 carbamoyldihydrolase | L-citrulline + H2O + 2 H+ <-> CO2 + Ammonium + Ornithine | cytosol | - | WP_032840323.1 or HMPREF0401_RS00945 | -
ORNDC: Ornithine Decarboxylase | H+ + Ornithine -> CO2 + Putrescine | cytosol | 4.1.1.17 | - | -
SPMS: Spermidine Synthase | S-Adenosylmethioninamine + Putrescine -> 5-Methylthioadenosine + H+ + Spermidine | cytosol | 2.5.1.16 | - | -
G5SADs: L-Glutamate 5-Semialdehyde Dehydratase (Spontaneous) | L-Glutamate 5-semialdehyde -> 1-Pyrroline-5-carboxylate + H2O + H+ | cytosol | - | - | -